Organism: Thermaerobacter marianensis DSM 12885, genome GCF_000184705.1 (Clostridia); 11 of 12 orthologous groups of one pathway present.

- ArgJ, Glutamate N-acetyltransferase (ornithine transacetylase) (COG1364; EC 2.3.1.1;EC 2.3.1.35): TMAR_RS02765 (WP_042501049.1, 431 aa)
- ArgB, N-acetylglutamate kinase (COG0548; EC 2.7.2.8): TMAR_RS02770 (WP_242822489.1, 350 aa)
- ArgC, N-acetyl-gamma-glutamylphosphate reductase (COG0002; EC 1.2.1.38): TMAR_RS02760 (WP_013494960.1, 418 aa)
- ArgD, Acetylornithine aminotransferase (COG0160; EC 2.6.1.11): TMAR_RS11690 (WP_013496704.1, 445 aa)
- ArgD, Acetylornithine aminotransferase (COG4992; EC 2.6.1.11;EC 2.6.1.17): TMAR_RS02775 (WP_013494963.1, 429 aa), TMAR_RS14475 (WP_013496504.1, 981 aa)
- ArgE, Acetylornithine deacetylase (COG0624; EC 3.5.1.16): TMAR_RS01600 (WP_013494727.1, 451 aa), TMAR_RS05935 (WP_013495582.1, 490 aa), TMAR_RS06930 (WP_278199539.1, 416 aa), TMAR_RS07010 (WP_013495794.1, 457 aa), TMAR_RS07950 (WP_013495980.1, 561 aa), TMAR_RS09045 (WP_013496203.1, 457 aa), TMAR_RS09050 (WP_242822528.1, 419 aa)
- CarA, Carbamoylphosphate synthase small subunit (COG0505; EC 6.3.5.5): TMAR_RS10180 (WP_013496431.1, 523 aa)
- CarB, Carbamoylphosphate synthase large subunit (COG0458; EC 6.3.5.5): TMAR_RS13920 (WP_242822392.1, 1196 aa)
- ArgF, Ornithine carbamoyltransferase (COG0078; EC 2.1.3.3): TMAR_RS02780 (WP_013494964.1, 332 aa)
- ArgG, Argininosuccinate synthase (COG0137; EC 6.3.4.5): TMAR_RS02785 (WP_013494965.1, 437 aa)
- ArgH, Argininosuccinate lyase (COG0165; EC 4.3.2.1): TMAR_RS02795 (WP_013494967.1, 498 aa), TMAR_RS03640 (WP_013495132.1, 506 aa)
Not found in this genome: ArgA (COG1246)

Pathway or system: Arginine biosynthesis.
